Bile acid biosynthesis in Dissostichus mawsoni

Class: Lipid metabolism. Proteins placed by automatic annotation (unreviewed entries).

Other members. Genes: F7725_012078 (A0A7J5ZDS5), F7725_012089 (A0A7J5ZEU6)
